Prephenate biosynthesis in Photorhabdus australis subsp. thailandensis

Class: Metabolic intermediate biosynthesis. Proteins placed by automatic annotation (unreviewed entries).

Sub-pathway: prephenate from chorismate
Step 1 of 1: chorismate mutase (EC 5.4.99.5). Genes: pheA2 (Ppb6_03917, A0A1C0TYS3)
  chorismate = prephenate [RHEA:13897]
Step 1 of 1: chorismate mutase (EC 5.4.99.5); prephenate dehydrogenase (EC 1.3.1.12). Genes: tyrA_2 (Ppb6_03152, A0A1C0U102)
  chorismate = prephenate [RHEA:13897]
  prephenate + NAD(+) = 3-(4-hydroxyphenyl)pyruvate + CO2 + NADH [RHEA:13869]
Step 1 of 1: chorismate mutase (EC 5.4.99.5); prephenate dehydratase (EC 4.2.1.51). Genes: pheA (Ppb6_03151, A0A1C0U0X9)
  chorismate = prephenate [RHEA:13897]
  prephenate + H(+) = 3-phenylpyruvate + CO2 + H2O [RHEA:21648]

Not placed at a step:
Other members. Genes: Ppb6_01635 (A0A1C0U5M9)
